570374.3 (emmamglass/ProbioticsAndWomensHealth): Thiamine metabolism
Organism: Corynebacterium sanguinis
8 reactions and 8 genes.
The model file names no subsystems; reactions are grouped by the subsystem or pathway that their identifiers have in BiGG, VMH, KEGG or MetaCyc, so a group may be only a fragment of its pathway.
Identifiers like csan:E3227_01280 are KEGG genes, often of other species, which seem to stand in for this genome's matching genes.

reaction | equation | compartment | EC | gene rule | PMID
glycine oxidase | Glycine => Iminoglycine + 2 H+ | cytosol | 1.4.3.19 | csan:E3227_01280 | -
1-Deoxy-D-Xylulose-5-Phosphate Synthase | Pyruvate + H+ + Glyceraldehyde3-phosphate => 1-deoxy-D-xylulose5-phosphate + CO2 | cytosol | 2.2.1.7 | csan:E3227_08605 | -
Hydroxymethylpyrimidine Kinase (Phosphorylating) | Toxopyrimidine + ATP <=> ADP + H+ + 4-Amino-5-phosphomethyl-2-methylpyrimidine | cytosol | 2.7.1.49 | csan:E3227_02375 | -
Hydroxymethylpyrimidine Phosphokinase | 4-Amino-5-phosphomethyl-2-methylpyrimidine + ATP <=> 4-Amino-2-methyl-5-diphosphomethylpyrimidine + ADP | cytosol | 2.7.4.7 | csan:E3227_02375 | -
Tmp-Ppase | 4-Methyl-5--2-phosphoethyl-thiazole + H+ + 4-Amino-2-methyl-5-diphosphomethylpyrimidine <=> PPi + Thiamine phosphate | cytosol | 2.5.1.3 | csan:E3227_01255 | -
Rxnqt-4191.D | Thiamine phosphate + H2O => Thiamin + Phosphate + H+ | cytosol | 3.1.3.-, 3.1.3.100, 3.1.3.2 | csan:E3227_01455 or llm:llmg_1854 or psuu:Psuf_007680 | -
Thiamin Diphosphate Phosphohydrolase | H2O + TPP <=> Phosphate + H+ + Thiamine phosphate | cytosol | 3.6.1.15 | csan:E3227_01455 or psuu:Psuf_007680 | -
ATP:thiamin-phosphate phosphotransferase | ATP + Thiamine phosphate => ADP + TPP | cytosol | 2.7.4.16 | csan:E3227_09915 | -